Ubiquinone and other terpenoid-quinone biosynthesis in Staphylococcus epidermidis NIHLM039
Subsystem of AGORA2 Staphylococcus epidermidis NIHLM039, a genome-scale metabolic model of Staphylococcus epidermidis NIHLM039, version 2.01. It holds 25 reactions and 12 genes.

1. Chorismate pyruvate lyase, EC 4.1.3.40
   chorismate -> 4-hydroxybenzoate + Pyruvate  (cytosol)
   MetaNetX MNXR1161

2. Hydroxybenzoate octaprenyltransferase, EC 2.5.1.39
   4-hydroxybenzoate + all-trans-Octaprenyl diphosphate -> 3-Octaprenyl-4-hydroxybenzoate + Diphosphate  (cytosol)
   MetaNetX MNXR55621

3. Octaprenyl-hydroxybenzoate decarboxylase, EC 4.1.1.-
   3-Octaprenyl-4-hydroxybenzoate + H+ -> 2-Octaprenylphenol + CO2  (cytosol)
   MetaNetX MNXR3978

4. 2-Octaprenylphenol hydroxylase (anaerobic)
   2-Octaprenylphenol + 2 ATP + 3 H2O + NAD+ -> 2-Octaprenyl-6-hydroxyphenol + 2 ADP + 3 H+ + NADH + 2 phosphate  (cytosol)
   MetaNetX MNXR3981

5. 2-octaprenyl-6-hydroxyphenol methylase, EC 2.1.1.222, 2.1.1.64
   2-Octaprenyl-6-hydroxyphenol + S-Adenosyl-L-methionine -> 2-Octaprenyl-6-methoxyphenol + S-Adenosyl-L-homocysteine + H+  (cytosol)
   MetaNetX MNXR3953

6. 2-octaprenyl-6-methoxyphenol hydroxylase (anaerobic), EC 1.14.13.-
   2-Octaprenyl-6-methoxyphenol + 2 ATP + 3 H2O + NAD+ -> 2-Octaprenyl-6-methoxy-1,4-benzoquinol + 2 ADP + 3 H+ + NADH + 2 phosphate  (cytosol)

7. 2-Octaprenyl-6-methoxy-benzoquinol methylase, EC 2.1.1.201
   2-Octaprenyl-6-methoxy-1,4-benzoquinol + S-Adenosyl-L-methionine -> 2-Octaprenyl-3-methyl-6-methoxy- 1,4-benzoquinol + S-Adenosyl-L-homocysteine + H+  (cytosol)
   MetaNetX MNXR69584

8. 2-Octaprenyl-3-methyl-6-methoxy-1,4-benzoquinol hydroxylase (anaerobic), EC 1.14.13.-
   2-Octaprenyl-3-methyl-6-methoxy- 1,4-benzoquinol + 2 ATP + 3 H2O + NAD+ -> 2-Octaprenyl-3-methyl-5-hydroxy-6-methoxy-1,4-benzoquinol + 2 ADP + 3 H+ + NADH + 2 phosphate  (cytosol)
   MetaNetX MNXR69587

9. 3-Dimethylubiquinonol 3-methyltransferase, EC 2.1.1.64
   2-Octaprenyl-3-methyl-5-hydroxy-6-methoxy-1,4-benzoquinol + S-Adenosyl-L-methionine -> S-Adenosyl-L-homocysteine + H+ + Ubiquinol-8  (cytosol)
   MetaNetX MNXR1632

10. S-adenosylmethione,2-demthylmenaquinone methyltransferase (menaquinone 7)
   S-Adenosyl-L-homocysteine + Menaquinol 7 + NADP+ -> 2-Demethylmenaquinone 7 + S-Adenosyl-L-methionine + NADPH  (cytosol)
   MetaNetX MNXR93929

11. 1,4-dihydroxy-2-naphthoate polyprenyltransferase, EC 2.5.1.74
   2-Demethylmenaquinone 7 + CO2 + NADH + Diphosphate -> 1,4-Dihydroxy-2-naphthoate + all-trans-Heptaprenyl diphosphate + NAD+  (cytosol)
   MetaNetX MNXR79883

12. 1,4-dihydroxy-2-naphthoate octaprenyltransferase (EC 2.5.1.74)
   1,4-Dihydroxy-2-naphthoate + Phytyl diphosphate <-> CO2 + Demethylphylloquinone + H+ + Diphosphate  (cytosol)
   Genes: EQW00_RS08930 [WP_001831680.1]
   MetaNetX MNXR74896

13. 1,4-dihydroxy-2-naphthoate octaprenyltransferase
   1,4-Dihydroxy-2-naphthoate + all-trans-Octaprenyl diphosphate -> 2-Demethylmenaquinone 8 + CO2 + H+ + Diphosphate  (cytosol)
   Genes: 979209.3.1100.peg

14. S-adenosylmethione:2-demthylmenaquinone methyltransferase (menaquinone 8)
   2-Demethylmenaquinone 8 + S-Adenosyl-L-methionine <-> S-Adenosyl-L-homocysteine + H+ + Menaquinone 8  (cytosol)
   Genes: 979209.3.689.peg
   MetaNetX MNXR68360

15. 1,4-dihydroxy-2-naphthoate octaprenyltransferase, EC 2.5.1.74
   1,4-Dihydroxy-2-naphthoate + H+ + all-trans-Octaprenyl diphosphate -> 2-Demethylmenaquinol 8 + CO2 + Diphosphate  (cytosol)
   Genes: EQW00_RS08930 [WP_001831680.1]
   MetaNetX MNXR55224

16. S-adenosylmethione:2-demthylmenaquinole methyltransferase (menaquinone 8), EC 2.1.1.163
   2-Demethylmenaquinol 8 + S-Adenosyl-L-methionine -> S-Adenosyl-L-homocysteine + H+ + Menaquinol 8  (cytosol)
   MetaNetX MNXR710

17. 2 succinyl 6 hydroxy 2 4 cyclohexadiene 1 carboxylate synthase, EC 4.2.99.20, 2.2.1.9
   2-Oxoglutarate + H+ + Isochorismate <-> 2-Succinyl-6-hydroxy-2,4-cyclohexadiene-1-carboxylate + CO2 + Pyruvate  (cytosol)
   MetaNetX MNXR27537

18. O-succinylbenzoate-CoA synthase, EC 4.2.1.-
   2-Succinyl-6-hydroxy-2,4-cyclohexadiene-1-carboxylate -> H2O + o-Succinylbenzoate  (cytosol)
   Genes: 979209.3.394.peg
   MetaNetX MNXR4945

19. o-succinylbenzoate-CoA ligase, EC 6.2.1.26
   ATP + CoA + o-Succinylbenzoate -> AMP + Diphosphate + O-Succinylbenzoyl-CoA  (cytosol)
   Genes: 979209.3.393.peg
   MetaNetX MNXR4944

20. 1,4-dihydroxy-2-naphthoyl-CoA synthase
   H+ + O-Succinylbenzoyl-CoA -> 1,4-Dihydroxy-2-naphthoyl-CoA + H2O  (cytosol)
   Genes: HMPREF9985_RS06225

21. 1,4-dihydroxy-2-naphthoyl-CoA hydrolase
   1,4-Dihydroxy-2-naphthoyl-CoA + H2O -> CoA + 1,4-Dihydroxy-2-naphthoate + H+  (cytosol)
   Genes: 979209.3.1198.peg

22. naphthoate synthase, EC 4.1.3.36
   O-Succinylbenzoyl-CoA -> CoA + 1,4-Dihydroxy-2-naphthoate  (cytosol)
   Genes: 979209.3.1096.peg
   MetaNetX MNXR3857

23. isochorismate synthase, EC 5.4.99.6
   chorismate <-> Isochorismate  (cytosol)
   Genes: 979209.3.1099.peg
   MetaNetX MNXR3070

24. 2-succinyl-5-enolpyruvyl-6-hydroxy-3-cyclohexene-1-carboxylic-acid synthase, EC 2.2.1.9
   2-Oxoglutarate + H+ + Isochorismate -> 2-Succinyl-5-enolpyruvyl-6-hydroxy-3-cyclohexene-1-carboxylate + CO2  (cytosol)
   Genes: 979209.3.1098.peg
   MetaNetX MNXR57284

25. 2-succinyl-6-hydroxy-2,4-cyclohexadiene-1-carboxylate synthase, EC 4.2.99.20
   2-Succinyl-5-enolpyruvyl-6-hydroxy-3-cyclohexene-1-carboxylate -> 2-Succinyl-6-hydroxy-2,4-cyclohexadiene-1-carboxylate + Pyruvate  (cytosol)
   Genes: 979209.3.831.peg or 979209.3.1097.peg
   MetaNetX MNXR57288